Organism: Panicum hallii
Source: MapMan bin assignment (PLAZA 5.0)

Genes assigned to this bin (1):
- Pahal.2G341000

MapMan bin: RNA biosynthesis > RNA polymerase II-dependent transcription > transcription co-activation > MEDIATOR complex > middle module > component MED10
Identifier: 15.3.4.4.2.4
Parent bin: RNA biosynthesis > RNA polymerase II-dependent transcription > transcription co-activation > MEDIATOR complex > middle module
